Methionine biosynthesis in Thermomonospora curvata DSM 43183

Genome GCF_000024385.1 (Actinomycetota); 8 of 10 orthologous groups present.

- ThrA, Homoserine dehydrogenase (COG0460; EC 1.1.1.3): TCUR_RS19370 (WP_245537100.1, 434 aa)
  (1) L-homoserine + NAD(+) = L-aspartate 4-semialdehyde + NADH + H(+). (2) L-homoserine + NADP(+) = L-aspartate 4-semialdehyde + NADPH + H(+)
- MetC, Cystathionine gamma-synthase (COG0626; EC 2.5.1.48): TCUR_RS05180 (WP_012851420.1, 383 aa), TCUR_RS18805 (WP_012854136.1, 408 aa)
  O-succinyl-L-homoserine + L-cysteine = L,L-cystathionine + succinate + H(+)
- MET2, Homoserine O-acetyltransferase (COG2021; EC 2.3.1.31): TCUR_RS07155 (WP_083789799.1, 385 aa)
  L-homoserine + acetyl-CoA = O-acetyl-L-homoserine + CoA
- MET17, O-acetylhomoserine sulfhydrylase (COG2873; EC 2.5.1.49): TCUR_RS07160 (WP_012851821.1, 443 aa)
  O-acetyl-L-homoserine + methanethiol = L-methionine + acetate + H(+)
- MetE, Methionine synthase II (cobalamin-independent) (COG0620; EC 2.1.1.14): TCUR_RS17570 (WP_217265423.1, 340 aa), TCUR_RS27525 (WP_052305494.1, 70 aa), TCUR_RS27535 (WP_052305495.1, 80 aa)
  5-methyltetrahydropteroyltri-L-glutamate + L-homocysteine = tetrahydropteroyltri-L-glutamate + L-methionine
- MetH1, Methionine synthase I (cobalamin-dependent), methyltransferase domain (COG0646; EC 2.1.1.13): TCUR_RS11345 (WP_012852642.1, 1157 aa)
  (6S)-5-methyl-5,6,7,8-tetrahydrofolate + L-homocysteine = (6S)-5,6,7,8-tetrahydrofolate + L-methionine
- MetH2, Methionine synthase I, cobalamin-binding domain (COG1410; EC 2.1.1.13): TCUR_RS11345 (WP_012852642.1, 1157 aa)
  (6S)-5-methyl-5,6,7,8-tetrahydrofolate + L-homocysteine = (6S)-5,6,7,8-tetrahydrofolate + L-methionine
- MetK, S-adenosylmethionine synthetase (COG0192; EC 2.5.1.6): TCUR_RS14815 (WP_012853330.1, 397 aa)
  L-methionine + ATP + H2O = S-adenosyl-L-methionine + phosphate + diphosphate
Not found in this genome: MetA (COG1897), MetK2 (COG1812)
